Glutathione metabolism - Mycoplasmopsis californica ST-6
KEGG pathway mcr00480
Organism: Mycoplasmopsis californica ST-6 (Prokaryotes > Bacteria > Mycoplasmatota > Mycoplasmopsis)
Derived from the reference map by orthology, which does not show that the pathway is active here.
Class: Metabolism > Metabolism of other amino acids

## Reactions
Cys-Gly => Glycine + L-Cysteine. Cys-Gly + H2O <=> L-Cysteine + Glycine (R00899, EC 3.4.11.1). Catalysed by leucyl aminopeptidase: pepA-1 (MCFN_00310), pepA-2 (MCFN_01095).
R-S-Cysteinylglycine => S-Substituted L-cysteine + Glycine. R-S-Cysteinylglycine + H2O <=> S-Substituted L-cysteine + Glycine (R04951, EC 3.4.11.1). Catalysed by leucyl aminopeptidase: pepA-1, pepA-2.
